Coenzyme A biosynthesis in Tenuibacillus multivorans

Class: Cofactor biosynthesis. Proteins placed by automatic annotation (unreviewed entries).

Sub-pathway: CoA from (R)-pantothenate
Step 1 of 5: pantothenate kinase (EC 2.7.1.33). Genes: coaX (SAMN05216498_0530, A0A1G9VXP6)
  (R)-pantothenate + ATP = (R)-4'-phosphopantothenate + ADP + H(+) [RHEA:16373]
Step 3 of 5: phosphopantothenoylcysteine decarboxylase (EC 4.1.1.36); phosphopantothenate--cysteine ligase (CTP) (EC 6.3.2.5). Genes: coaBC (SAMN05216498_1222, A0A1G9Y4S9)
  N-[(R)-4-phosphopantothenoyl]-L-cysteine + H(+) = (R)-4'-phosphopantetheine + CO2 [RHEA:16793]
  (R)-4'-phosphopantothenate + L-cysteine + CTP = N-[(R)-4-phosphopantothenoyl]-L-cysteine + CMP + diphosphate + H(+) [RHEA:19397]
Step 4 of 5: pantetheine-phosphate adenylyltransferase (EC 2.7.7.3). Genes: coaD (SAMN05216498_1284, A0A1G9Y9K7)
  (R)-4'-phosphopantetheine + ATP + H(+) = 3'-dephospho-CoA + diphosphate [RHEA:19801]
Step 5 of 5: dephospho-CoA kinase (EC 2.7.1.24). Genes: coaE (SAMN05216498_1828, A0A1G9ZU44)
  3'-dephospho-CoA + ATP = ADP + CoA + H(+) [RHEA:18245]
